Thiamine diphosphate biosynthesis in Litorilituus lipolyticus

Class: Cofactor biosynthesis. Proteins placed by automatic annotation (unreviewed entries).

Sub-pathway: thiamine phosphate from 4-amino-2-methyl-5-diphosphomethylpyrimidine and 4-methyl-5-(2-phosphoethyl)-thiazole
Step 1 of 1: thiamine phosphate synthase (EC 2.5.1.3). Genes: thiE (EPA86_14505, A0A502KSU3)
  4-methyl-5-(2-phosphooxyethyl)-thiazole + 4-amino-2-methyl-5-(diphosphooxymethyl)pyrimidine + H(+) = thiamine phosphate + diphosphate [RHEA:22328]
  2-(2-carboxy-4-methylthiazol-5-yl)ethyl phosphate + 4-amino-2-methyl-5-(diphosphooxymethyl)pyrimidine + 2 H(+) = thiamine phosphate + CO2 + diphosphate [RHEA:47848]
  2-[(2R,5Z)-2-carboxy-4-methylthiazol-5(2H)-ylidene]ethyl phosphate + 4-amino-2-methyl-5-(diphosphooxymethyl)pyrimidine + 2 H(+) = thiamine phosphate + CO2 + diphosphate [RHEA:47844]

Sub-pathway: thiamine diphosphate from thiamine phosphate
Step 1 of 1: thiamine-phosphate kinase (EC 2.7.4.16). Genes: thiL (EPA86_05825, A0A502L443)
  thiamine phosphate + ATP = thiamine diphosphate + ADP [RHEA:15913]

Not placed at a step:
Member: tRNA uracil 4-sulfurtransferase (EC 2.8.1.4). Genes: thiI (EPA86_06150, A0A502L3D5)
  [ThiI sulfur-carrier protein]-S-sulfanyl-L-cysteine + a uridine in tRNA + 2 reduced [2Fe-2S]-[ferredoxin] + ATP + H(+) = [ThiI sulfur-carrier protein]-L-cysteine + a 4-thiouridine in tRNA + 2 oxidized [2Fe-2S]-[ferredoxin] + AMP + diphosphate [RHEA:24176]
  [ThiS sulfur-carrier protein]-C-terminal Gly-Gly-AMP + S-sulfanyl-L-cysteinyl-[cysteine desulfurase] + AH2 = [ThiS sulfur-carrier protein]-C-terminal-Gly-aminoethanethioate + L-cysteinyl-[cysteine desulfurase] + A + AMP + 2 H(+) [RHEA:43340]
Member: phosphomethylpyrimidine synthase (EC 4.1.99.17). Genes: thiC (EPA86_14485, A0A502KUN9)
  5-amino-1-(5-phospho-beta-D-ribosyl)imidazole + S-adenosyl-L-methionine = 4-amino-2-methyl-5-(phosphooxymethyl)pyrimidine + CO + 5'-deoxyadenosine + formate + L-methionine + 3 H(+) [RHEA:24840]
Member: thiazole synthase (EC 2.8.1.10). Genes: thiG (EPA86_14500, A0A502KPH3)
  [ThiS sulfur-carrier protein]-C-terminal-Gly-aminoethanethioate + 2-iminoacetate + 1-deoxy-D-xylulose 5-phosphate = [ThiS sulfur-carrier protein]-C-terminal Gly-Gly + 2-[(2R,5Z)-2-carboxy-4-methylthiazol-5(2H)-ylidene]ethyl phosphate + 2 H2O + H(+) [RHEA:26297]
